Sesquiterpenoid and triterpenoid biosynthesis - Frigoriglobus tundricola
KEGG pathway ftj00909
Organism: Frigoriglobus tundricola (Prokaryotes > Bacteria > Planctomycetota > Frigoriglobus)
Genes are placed on KEGG's reference pathway by orthology. The organism may not use every step.
Class: Metabolism > Metabolism of terpenoids and polyketides

Reactions
- Squalene => (S)-2,3-Epoxysqualene. Squalene + Oxygen + [Reduced NADPH---hemoprotein reductase] <=> (S)-2,3-Epoxysqualene + [Oxidized NADPH---hemoprotein reductase] + H2O (R02874, EC 1.14.14.17). Catalysed by squalene monooxygenase: FTUN_7823.
- Squalene <=> Diploptene (R07322, EC 5.4.99.17). Catalysed by squalene-hopene/tetraprenyl-beta-curcumene cyclase: FTUN_6577, FTUN_6629, FTUN_0199.
- Squalene => Diplopterol. Squalene + H2O <=> Diplopterol (R07323, EC 4.2.1.129). Catalysed by squalene-hopene/tetraprenyl-beta-curcumene cyclase: FTUN_6577, FTUN_6629, FTUN_0199.
